Organism: Achromobacter dolens. Proteins placed by automatic annotation (unreviewed entries).

Sub-pathway: N(2)-acetyl-L-ornithine from L-glutamate
Step 1 of 4: amino-acid N-acetyltransferase (EC 2.3.1.1). Genes: argA (LMG26841_05130, A0A6S7EJH0)
  L-glutamate + acetyl-CoA = N-acetyl-L-glutamate + CoA + H(+) [RHEA:24292]
Step 1 of 4: amino-acid N-acetyltransferase (EC 2.3.1.1); glutamate N-acetyltransferase (EC 2.3.1.35). Genes: argJ (LMG26841_05600, A0A6S7EQA9)
  L-glutamate + acetyl-CoA = N-acetyl-L-glutamate + CoA + H(+) [RHEA:24292]
  N(2)-acetyl-L-ornithine + L-glutamate = N-acetyl-L-glutamate + L-ornithine [RHEA:15349]
Step 2 of 4: acetylglutamate kinase (EC 2.7.2.8). Genes: argB (LMG26841_05661, A0A6S7EQK7)
  N-acetyl-L-glutamate + ATP = N-acetyl-L-glutamyl 5-phosphate + ADP [RHEA:14629]
Step 3 of 4: N-acetyl-gamma-glutamyl-phosphate reductase (EC 1.2.1.38). Genes: argC_1 (LMG26841_04415, A0A6S7E7Z4), argC_2 (LMG26841_04662, A0A6S7EDM1)
  N-acetyl-L-glutamate 5-semialdehyde + phosphate + NADP(+) = N-acetyl-L-glutamyl 5-phosphate + NADPH + H(+) [RHEA:21588]
Step 4 of 4: acetylornithine transaminase (EC 2.6.1.11). Genes: argD_1 (LMG26841_02276, A0A6S7CPY0), argD_2 (LMG26841_05099, A0A6S7EHQ9)
  N(2)-acetyl-L-ornithine + 2-oxoglutarate = N-acetyl-L-glutamate 5-semialdehyde + L-glutamate [RHEA:18049]

Sub-pathway: carbamoyl phosphate from bicarbonate
Step 1 of 1: carbamoyl-phosphate synthase (glutamine-hydrolyzing) (EC 6.3.5.5). Genes: carA (LMG26841_02987, A0A6S7D037)
  hydrogencarbonate + L-glutamine + 2 ATP + H2O = carbamoyl phosphate + L-glutamate + 2 ADP + phosphate + 2 H(+) [RHEA:18633]
  L-glutamine + H2O = L-glutamate + NH4(+) [RHEA:15889]
Step 1 of 1: carbamoyl-phosphate synthase (glutamine-hydrolyzing) (EC 6.3.5.5); carbamoyl-phosphate synthase (ammonia) (EC 6.3.4.16). Genes: carB_1 (LMG26841_02988, A0A6S7DDZ4)
  hydrogencarbonate + L-glutamine + 2 ATP + H2O = carbamoyl phosphate + L-glutamate + 2 ADP + phosphate + 2 H(+) [RHEA:18633]
  hydrogencarbonate + NH4(+) + 2 ATP = carbamoyl phosphate + 2 ADP + phosphate + 2 H(+) [RHEA:18029]

Sub-pathway: L-arginine from L-ornithine and carbamoyl phosphate
Step 1 of 3: ornithine carbamoyltransferase (EC 2.1.3.3). Genes: argF (LMG26841_05098, A0A6S7EHV9)
  carbamoyl phosphate + L-ornithine = L-citrulline + phosphate + H(+) [RHEA:19513]
Step 2 of 3: argininosuccinate synthase (EC 6.3.4.5). Genes: argG (LMG26841_05091, A0A6S7EHI5)
  L-citrulline + L-aspartate + ATP = 2-(N(omega)-L-arginino)succinate + AMP + diphosphate + H(+) [RHEA:10932]
Step 3 of 3: argininosuccinate lyase (EC 4.3.2.1). Genes: argH_1 (LMG26841_01024, A0A6S7C4F1), argH_2 (LMG26841_01463, A0A6S7DTQ7), argH_3 (LMG26841_04961, A0A6S7EH85)
  2-(N(omega)-L-arginino)succinate = fumarate + L-arginine [RHEA:24020]

Pathway: L-arginine biosynthesis (amino-acid biosynthesis) in Achromobacter dolens.
